# One carbon pool by folate - Leminorella richardii
KEGG pathway lri00670
Organism: Leminorella richardii (Prokaryotes > Bacteria > Enterobacteria > Leminorella)
The steps and any description are KEGG's general ones. This genome's genes are matched to them by orthology.
Class: Metabolism > Metabolism of cofactors and vitamins

C1-unit interconversion, prokaryotes (module M00140, complete in this genome)
1. Tetrahydrofolate <=> 5,10-Methylenetetrahydrofolate. 5,10-Methylenetetrahydrofolate + Glycine + H2O <=> Tetrahydrofolate + L-Serine (R00945, EC 2.1.2.1). Catalysed by glycine hydroxymethyltransferase: glyA (NCTC12151_00856).
2. 5,10-Methylenetetrahydrofolate <=> 5,10-Methenyltetrahydrofolate. 5,10-Methylenetetrahydrofolate + NADP+ <=> 5,10-Methenyltetrahydrofolate + NADPH (R01220, EC 1.5.1.5). Catalysed by methylenetetrahydrofolate dehydrogenase (NADP+) / methenyltetrahydrofolate cyclohydrolase: folD (NCTC12151_02281).
3. 5,10-Methenyltetrahydrofolate <=> 10-Formyltetrahydrofolate. 5,10-Methenyltetrahydrofolate + H2O <=> 10-Formyltetrahydrofolate + H+ (R01655, EC 3.5.4.9). Catalysed by methylenetetrahydrofolate dehydrogenase (NADP+) / methenyltetrahydrofolate cyclohydrolase: folD.
4. 10-Formyltetrahydrofolate <=> Tetrahydrofolate. Tetrahydrofolate + Formate + ATP <=> ADP + Orthophosphate + 10-Formyltetrahydrofolate (R00943, EC 6.3.4.3). Catalysed by formate--tetrahydrofolate ligase: fhs (NCTC12151_01890).

Further reactions
  L-Methionine => S-Adenosyl-L-methionine. Orthophosphate + Diphosphate + S-Adenosyl-L-methionine <=> ATP + L-Methionine + H2O (R00177, EC 2.5.1.6). Catalysed by S-adenosylmethionine synthetase: metK (NCTC12151_00528).
  5-Methyltetrahydrofolate <=> Tetrahydrofolate. 5-Methyltetrahydrofolate + L-Homocysteine <=> Tetrahydrofolate + L-Methionine (R00946, EC 2.1.1.13). Catalysed by 5-methyltetrahydrofolate--homocysteine methyltransferase: metH (NCTC12151_00427).
  Tetrahydrofolate <=> 5,10-Methylenetetrahydrofolate. [Protein]-S8-aminomethyldihydrolipoyllysine + Tetrahydrofolate <=> Dihydrolipoylprotein + 5,10-Methylenetetrahydrofolate + Ammonia (R04125, EC 2.1.2.10). Catalysed by glycine cleavage system T protein (aminomethyltransferase): gcvT (NCTC12151_00555).
  5,10-Methylenetetrahydrofolate <=> Dihydrofolate. dUMP + 5,10-Methylenetetrahydrofolate <=> Dihydrofolate + dTMP (R02101, EC 2.1.1.45). Catalysed by thymidylate synthase: thyA (NCTC12151_00668).
  Dihydrofolate <=> Tetrahydrofolate. Tetrahydrofolate + NAD+ <=> Dihydrofolate + NADH + H+ (R00936, EC 1.5.1.3). Catalysed by dihydrofolate reductase: folA (NCTC12151_02653).
  Dihydrofolate <=> Tetrahydrofolate. Tetrahydrofolate + NADP+ <=> Dihydrofolate + NADPH + H+ (R00939, EC 1.5.1.3). Catalysed by dihydrofolate reductase: folA.
  5,10-Methylenetetrahydrofolate => 5-Methyltetrahydrofolate. 5-Methyltetrahydrofolate + NAD+ <=> 5,10-Methylenetetrahydrofolate + NADH + H+ (R07168, EC 1.5.1.54). Catalysed by methylenetetrahydrofolate reductase (NADH): metF (NCTC12151_00110).
  5,10-Methenyltetrahydrofolate => Folinic acid. Folinic acid <=> 5,10-Methenyltetrahydrofolate + H2O (R02300, EC 2.1.2.10). Catalysed by glycine cleavage system T protein (aminomethyltransferase): gcvT.
  Folinic acid => 5,10-Methenyltetrahydrofolate. ATP + Folinic acid + H+ <=> ADP + Orthophosphate + 5,10-Methenyltetrahydrofolate (R02301, EC 6.3.3.2). Catalysed by 5-formyltetrahydrofolate cyclo-ligase: ygfA (NCTC12151_00547).
  5,10-Methenyltetrahydrofolate => Tetrahydrofolate. 5'-Phosphoribosylglycinamide + 5,10-Methenyltetrahydrofolate + H2O <=> 5'-Phosphoribosyl-N-formylglycinamide + Tetrahydrofolate (R04326, EC 2.1.2.2). Catalysed by phosphoribosylglycinamide formyltransferase 1: purN (NCTC12151_00967).
  10-Formyltetrahydrofolate => Tetrahydrofolate. 10-Formyltetrahydrofolate + H2O <=> Formate + Tetrahydrofolate (R00944, EC 3.5.1.10). Catalysed by formyltetrahydrofolate deformylase: purU (NCTC12151_01465).
  10-Formyltetrahydrofolate <=> Tetrahydrofolate. 10-Formyltetrahydrofolate + 5'-Phosphoribosylglycinamide <=> Tetrahydrofolate + 5'-Phosphoribosyl-N-formylglycinamide (R04325, EC 2.1.2.2). Catalysed by phosphoribosylglycinamide formyltransferase 1: purN.
  10-Formyltetrahydrofolate <=> Tetrahydrofolate. 10-Formyltetrahydrofolate + 1-(5'-Phosphoribosyl)-5-amino-4-imidazolecarboxamide <=> Tetrahydrofolate + 1-(5'-Phosphoribosyl)-5-formamido-4-imidazolecarboxamide (R04560, EC 2.1.2.3). Catalysed by phosphoribosylaminoimidazolecarboxamide formyltransferase / IMP cyclohydrolase: purH (NCTC12151_00421).
  Folate => Tetrahydrofolate. Tetrahydrofolate + 2 NAD+ <=> Folate + 2 NADH + 2 H+ (R00937, EC 1.5.1.3). Catalysed by dihydrofolate reductase: folA.
  Folate => Tetrahydrofolate. Tetrahydrofolate + 2 NADP+ <=> Folate + 2 NADPH + 2 H+ (R00940, EC 1.5.1.3). Catalysed by dihydrofolate reductase: folA.
  Folate <=> Dihydrofolate. Dihydrofolate + NAD+ <=> Folate + NADH + H+ (R02235, EC 1.5.1.3). Catalysed by dihydrofolate reductase: folA.
  Folate <=> Dihydrofolate. Dihydrofolate + NADP+ <=> Folate + NADPH + H+ (R02236, EC 1.5.1.3). Catalysed by dihydrofolate reductase: folA.

Other genes on the map
  gcvP (NCTC12151_00557): Glycine dehydrogenase [decarboxylating] [K00281; EC 1.4.4.2]
  lpdA (NCTC12151_02586): Dihydrolipoyl dehydrogenase [K00382; EC 1.8.1.4]
  pdhD (NCTC12151_03373): Dihydrolipoyl dehydrogenase [K00382; EC 1.8.1.4]
  gcvH (NCTC12151_00556): Glycine cleavage system H protein [K02437]

Modules complete in this genome
  Tetrahydrofolate biosynthesis, GTP => THF (M00126)
  C1-unit interconversion, prokaryotes (M00140)
  Glycine cleavage system (M00621)
